Organism: Oryza sativa ssp. japonica
Source: MapMan bin assignment (PLAZA 5.0)

Genes assigned to this bin (1):
- LOC4345185 (uncharacterized LOC4345185)

MapMan bin: Cell cycle organisation > mitosis and meiosis > chromosome segregation > centromere assembly and maintenance > chromosome passenger complex (CPC) > component BORR
Identifier: 13.3.2.2.1.3
Parent bin: Cell cycle organisation > mitosis and meiosis > chromosome segregation > centromere assembly and maintenance > chromosome passenger complex (CPC)
